AGORA2 Paracoccus yeei ATCC BAA 599: Vitamin B6 metabolism
Organism: Paracoccus yeei ATCC BAA 599
11 reactions and 8 genes.
Reactions are grouped by the subsystem they have in other AGORA2 strains.

1. Erythrose 4-phosphate dehydrogenase (E4PD), EC 1.2.1.72
   D-Erythrose 4-phosphate + Water + Nicotinamide adenine dinucleotide <-> 4-Phospho-D-erythronate + 2 proton + Nicotinamide adenine dinucleotide - reduced  (cytoplasm)
   Genes: g.242186.CDS.595

2. O-Phospho-4-hydroxy-L-threonine:2-oxoglutarate aminotransferase (OHPBAT), EC 2.6.1.52
   L-glutamate + 2-Oxo-3-hydroxy-4-phosphobutanoate <-> 2-Oxoglutarate + O-Phospho-4-hydroxy-L-threonine  (cytoplasm)
   Genes: g.242186.CDS.1869

3. 4-Hydroxy-L-threonine synthase (4HTHRS), EC 4.2.3.1
   Water + O-Phospho-4-hydroxy-L-threonine -> 4-Hydroxy-L-threonine + hydrogenphosphate  (cytoplasm)
   Genes: g.242186.CDS.179

4. NAD-dependent threonine 4-phosphate dehydrogenase (PHTHRDH), EC 1.1.1.262
   Nicotinamide adenine dinucleotide + O-Phospho-4-hydroxy-L-threonine <-> 2-Amino-3-oxo-4-phosphonooxybutyrate + proton + Nicotinamide adenine dinucleotide - reduced  (cytoplasm)
   Genes: g.242186.CDS.1360 or g.242186.CDS.984 or g.242186.CDS.984 or g.242186.CDS.1360

5. 4-hydroxythreonine-4-phosphate dehydrogenase (AMOPBHL), EC 1.1.1.262
   2-Amino-3-oxo-4-phosphonooxybutyrate + proton -> 3-Amino-2-oxopropyl phosphate + Carbon dioxide  (cytoplasm)
   Genes: g.242186.CDS.984 or g.242186.CDS.1360

6. pyridoxine 5-phosphate synthase (PDX5PSYN), EC 2.6.99.2
   3-Amino-2-oxopropyl phosphate + 1-deoxy-D-xylulose 5-phosphate -> 2 Water + proton + Pyridoxine 5-phosphate + hydrogenphosphate  (cytoplasm)
   Genes: g.242186.CDS.1273

7. Pyridoxine 5-Phosphate Oxidase (PDX5PO), EC 1.4.3.5
   O2 + Pyridoxine 5-phosphate -> Hydrogen peroxide + Pyridoxal 5-phosphate  (cytoplasm)
   Genes: g.242186.CDS.54

8. Pyridoxamine Kinase (PYDAMK), EC 2.7.1.35
   ATP + Pyridoxamine -> ADP + proton + Pyridoxamine 5-phosphate  (cytoplasm)
   Genes: g.242186.CDS.424

9. Pyridoxamine 5-Phosphate Oxidase (PYAM5POr), EC 1.4.3.5
   Water + O2 + Pyridoxamine 5-phosphate -> Hydrogen peroxide + Ammonium + Pyridoxal 5-phosphate  (cytoplasm)
   Genes: g.242186.CDS.54

10. Pyridoxal Kinase (PYDXK), EC 2.7.1.35
   ATP + Pyridoxal -> ADP + proton + Pyridoxal 5-phosphate  (cytoplasm)
   Genes: g.242186.CDS.424

11. Pyridoxine Kinase (PYDXNK), EC 2.7.1.35
   ATP + Pyridoxine -> ADP + proton + Pyridoxine 5-phosphate  (cytoplasm)
   Genes: g.242186.CDS.424